# Pyrimidine metabolism - Candidatus Koribacter versatilis
KEGG pathway aba00240
Organism: Candidatus Koribacter versatilis (Prokaryotes > Bacteria > Acidobacteriota > Korobacter)
Derived from the reference map by orthology, which does not show that the pathway is active here.
Class: Metabolism > Nucleotide metabolism

## Pyrimidine ribonucleotide biosynthesis, UMP => UDP/UTP,CDP/CTP (module M00052, complete in this genome)
Step 1: UMP <=> UDP. ATP + UMP <=> ADP + UDP (R00158, EC 2.7.4.22). Catalysed by uridylate kinase: Acid345_0259.
Step 2: UDP <=> UTP. ATP + UDP <=> ADP + UTP (R00156, EC 2.7.4.6). Catalysed by nucleoside-diphosphate kinase: Acid345_3873.
Step 3: UTP => CTP. ATP + UTP + Ammonia <=> ADP + Orthophosphate + CTP (R00571, EC 6.3.4.2). Catalysed by CTP synthase: Acid345_3670. Alternatively: ATP + UTP + L-Glutamine + H2O <=> ADP + Orthophosphate + CTP + L-Glutamate (R00573, EC 6.3.4.2). Catalysed by CTP synthase: Acid345_3670.
Step 4: CTP <=> CDP. ATP + CDP <=> ADP + CTP (R00570, EC 2.7.4.6). Catalysed by nucleoside-diphosphate kinase: Acid345_3873.

## De novo pyrimidine biosynthesis, glutamine (+ PRPP) => UMP (module M00051, partly present)
Step 1: L-Glutamine => Carbamoyl phosphate. 2 ATP + L-Glutamine + HCO3- + H2O <=> 2 ADP + Orthophosphate + L-Glutamate + Carbamoyl phosphate (R00575, EC 6.3.5.5). Catalysed by carbamoyl-phosphate synthase large subunit: Acid345_2197, Acid345_3820; carbamoyl-phosphate synthase small subunit: Acid345_2194.
Step 2: Carbamoyl phosphate => N-Carbamoyl-L-aspartate. Carbamoyl phosphate + L-Aspartate <=> Orthophosphate + N-Carbamoyl-L-aspartate (R01397, EC 2.1.3.2). Catalysed by aspartate carbamoyltransferase catalytic subunit: Acid345_4569, Acid345_1821.
Step 3: N-Carbamoyl-L-aspartate <=> (S)-Dihydroorotate. (S)-Dihydroorotate + H2O <=> N-Carbamoyl-L-aspartate (R01993, EC 3.5.2.3). Catalysed by dihydroorotase: Acid345_4149.
Step 4: (S)-Dihydroorotate <=> Orotate. (S)-Dihydroorotate + Fumarate <=> Orotate + Succinate (R01867, EC 1.3.98.1). Catalysed by dihydroorotate dehydrogenase (fumarate): Acid345_0729. Alternatively: (S)-Dihydroorotate + NAD+ <=> Orotate + H+ + NADH (R01869, EC 1.3.1.14). Catalysed by dihydroorotate dehydrogenase (NAD+) catalytic subunit: Acid345_0389.
Step 5: Orotate + 5-Phospho-alpha-D-ribose 1-diphosphate <=> Orotidine 5'-phosphate. Orotidine 5'-phosphate + Diphosphate <=> Orotate + 5-Phospho-alpha-D-ribose 1-diphosphate (R01870, EC 2.4.2.10). Catalysed by orotate phosphoribosyltransferase: Acid345_1176.
Step 6: Orotidine 5'-phosphate => UMP. Orotidine 5'-phosphate <=> UMP + CO2 (R00965, EC 4.1.1.23). Catalysed by orotidine-5'-phosphate decarboxylase: Acid345_2594.

## Pyrimidine deoxyribonucleotide biosynthesis, UDP => dTTP (module M00938, partly present)
Step 1: UDP => dUDP. dUDP + Thioredoxin disulfide + H2O <=> Thioredoxin + UDP (R02018, EC 1.17.4.1). Catalysed by ribonucleoside-diphosphate reductase alpha chain: Acid345_1124.
Step 2: dUDP <=> dUTP. ATP + dUDP <=> ADP + dUTP (R02331, EC 2.7.4.6). Catalysed by nucleoside-diphosphate kinase: Acid345_3873.
Step 3: dUTP => dUMP. dUTP + H2O <=> dUMP + Diphosphate (R02100, EC 3.6.1.23). Catalysed by dUTP diphosphatase: Acid345_1979.
Step 4: dUMP => dTMP. Reaction R02101 or R06613. No gene is listed for this step.
Step 5: dTMP => dTDP. ATP + dTMP <=> ADP + dTDP (R02094, EC 2.7.4.9). Catalysed by dTMP kinase: Acid345_3227.
Step 6: dTDP <=> dTTP. ATP + dTDP <=> ADP + dTTP (R02093, EC 2.7.4.6). Catalysed by nucleoside-diphosphate kinase: Acid345_3873.

## Deoxyribonucleotide biosynthesis, ADP/GDP/CDP/UDP => dATP/dGTP/dCTP/dUTP (module M00053, partly present)
Step 1: ADP => dADP. dADP + Thioredoxin disulfide + H2O <=> Thioredoxin + ADP (R02017, EC 1.17.4.1). Catalysed by ribonucleoside-diphosphate reductase alpha chain: Acid345_1124.
Step 2: dADP => dATP. ATP + dADP <=> ADP + dATP (R01137, EC 2.7.4.6). Catalysed by nucleoside-diphosphate kinase: Acid345_3873.
Step 3: New starting compound: GDP => dGDP. dGDP + Thioredoxin disulfide + H2O <=> GDP + Thioredoxin (R02019, EC 1.17.4.1). Catalysed by ribonucleoside-diphosphate reductase alpha chain: Acid345_1124.
Step 4: dGDP => dGTP. ATP + dGDP <=> ADP + dGTP (R01857, EC 2.7.4.6). Catalysed by nucleoside-diphosphate kinase: Acid345_3873.
Step 5: New starting compound: CDP => dCDP. dCDP + Thioredoxin disulfide + H2O <=> Thioredoxin + CDP (R02024, EC 1.17.4.1). Catalysed by ribonucleoside-diphosphate reductase alpha chain: Acid345_1124.
Step 6: dCDP <=> dCTP. ATP + dCDP <=> ADP + dCTP (R02326, EC 2.7.4.6). Catalysed by nucleoside-diphosphate kinase: Acid345_3873.
Step 7: New starting compound: UDP => dUDP. Reaction R02018 (Acid345_1124), as in step 1 of module M00938.
Step 8: dUDP <=> dUTP. Reaction R02331 (Acid345_3873), as in step 2 of module M00938.

## Further reactions
  Uracil => UMP. UMP + Diphosphate <=> Uracil + 5-Phospho-alpha-D-ribose 1-diphosphate (R00966, EC 2.4.2.9). Catalysed by pyrimidine operon attenuation protein / uracil phosphoribosyltransferase: Acid345_4568.
  Uridine => UMP. ATP + Uridine <=> ADP + UMP (R00964, EC 2.7.1.48). Catalysed by uridine kinase: Acid345_3054.
  Uridine => UMP. UTP + Uridine <=> UDP + UMP (R00967). Catalysed by uridine kinase: Acid345_3054.
  Uridine => UMP. GTP + Uridine <=> GDP + UMP (R00968, EC 2.7.1.48). Catalysed by uridine kinase: Acid345_3054.
  Uridine => UMP. ITP + Uridine <=> IDP + UMP (R00970). Catalysed by uridine kinase: Acid345_3054.
  Uridine => UMP. dGTP + Uridine <=> dGDP + UMP (R01880). Catalysed by uridine kinase: Acid345_3054.
  Uridine => UMP. dTTP + Uridine <=> dTDP + UMP (R02097). Catalysed by uridine kinase: Acid345_3054.
  Uridine => UMP. dCTP + Uridine <=> dCDP + UMP (R02327). Catalysed by uridine kinase: Acid345_3054.
  Uridine => UMP. dUTP + Uridine <=> dUDP + UMP (R02332). Catalysed by uridine kinase: Acid345_3054.
  dUMP => dUDP. ATP + dUMP <=> ADP + dUDP (R02098, EC 2.7.4.9). Catalysed by dTMP kinase: Acid345_3227.
  dTTP => dTMP. dTTP + H2O <=> dTMP + Diphosphate (R11323, EC 3.6.1.9, 3.6.1.-). Catalysed by nucleoside triphosphate diphosphatase: Acid345_2185; nucleoside triphosphate pyrophosphatase: Acid345_0240.
  UTP => UMP. UTP + H2O <=> UMP + Diphosphate (R00662, EC 3.6.1.9, 3.6.1.-). Catalysed by nucleoside triphosphate diphosphatase: Acid345_2185; nucleoside triphosphate pyrophosphatase: Acid345_0240.
  CTP => CMP. CTP + H2O <=> CMP + Diphosphate (R00515, EC 3.6.1.9, 3.6.1.-). Catalysed by nucleoside triphosphate diphosphatase: Acid345_2185; nucleoside triphosphate pyrophosphatase: Acid345_0240.
  Cytidine => CMP. ATP + Cytidine <=> ADP + CMP (R00513, EC 2.7.1.48). Catalysed by uridine kinase: Acid345_3054.
  Cytidine => CMP. UTP + Cytidine <=> UDP + CMP (R00516). Catalysed by uridine kinase: Acid345_3054.
  CMP <=> CDP. ATP + CMP <=> ADP + CDP (R00512, EC 2.7.4.25). Catalysed by CMP/dCMP kinase: Acid345_3221.
  dCMP <=> dCDP. ATP + dCMP <=> ADP + dCDP (R01665, EC 2.7.4.25). Catalysed by CMP/dCMP kinase: Acid345_3221.
  2'-Deoxy-5-hydroxymethylcytidine-5'-diphosphate => 2'-Deoxy-5-hydroxymethylcytidine-5'-triphosphate. 2'-Deoxy-5-hydroxymethylcytidine-5'-diphosphate + ATP <=> 2'-Deoxy-5-hydroxymethylcytidine-5'-triphosphate + ADP (R00139, EC 2.7.4.6). Catalysed by nucleoside-diphosphate kinase: Acid345_3873.
  dCTP => dUTP. dCTP + H2O <=> dUTP + Ammonia (R02325, EC 3.5.4.13). Catalysed by dCTP deaminase: Acid345_1186.
  Cytidine => CMP. GTP + Cytidine <=> GDP + CMP (R00517, EC 2.7.1.48). Catalysed by uridine kinase: Acid345_3054.
  Cytidine => CMP. dATP + Cytidine <=> dADP + CMP (R01548). Catalysed by uridine kinase: Acid345_3054.
  Cytidine => CMP. dGTP + Cytidine <=> dGDP + CMP (R02091). Catalysed by uridine kinase: Acid345_3054.
  Cytidine => CMP. dCTP + Cytidine <=> dCDP + CMP (R02371). Catalysed by uridine kinase: Acid345_3054.
  Cytidine => CMP. dUTP + Cytidine <=> dUDP + CMP (R02372). Catalysed by uridine kinase: Acid345_3054.
  2',3'-Cyclic UMP => 3'-UMP. 2',3'-Cyclic UMP + H2O <=> 3'-UMP (R03538, EC 3.1.4.16). Catalysed by 2',3'-cyclic-nucleotide 2'-phosphodiesterase: Acid345_1987.
  2',3'-Cyclic CMP => 3'-CMP. 2',3'-Cyclic CMP + H2O <=> 3'-CMP (R03929, EC 3.1.4.16). Catalysed by 2',3'-cyclic-nucleotide 2'-phosphodiesterase: Acid345_1987.

## Modules complete in this genome
  Pyrimidine ribonucleotide biosynthesis, UMP => UDP/UTP,CDP/CTP (M00052)
